Exchange and demand reactions in Alicycliphilus denitrificans K601
Subsystem of EMBL GEMs Alicycliphilus denitrificans K601, a genome-scale metabolic model of Alicycliphilus denitrificans K601. It holds 148 reactions.

Boundary reactions, extracellular space, both ways: D-Glucose; H2O; 2-Dehydro-D-gluconate; H+; 2-Phosphoglycolate; L-Leucine; 3-Methylbutanoic acid; 4-Hydroxybenzaldehyde; 4-Hydroxybenzoate; L-Alanine; Chloride; 5-Methylthio-D-ribose; Acetaldehyde; Acetate; N-Acetylneuraminate; Phosphate; Adenosine; Inosine; Ammonium; Adenine; L-Malate; D-Alanyl-D-alanine; L-Asparagine; D-Alanine; L-Glutamine; Glycine; L-Serine; L-Threonine; L-Arginine; Fe3+; L-Lysine; Ornithine; L-Aspartate; L-Phenylalanine; Arsenite; Arsenate; Potassium; L-Proline; Beta-Alanine; Methanol; Butanol; Butyrate (n-C4:0); Benzaldehyde; Benzoate; Calcium; 1,5-Diaminopentane; Catechol; Citrate; Magnesium; Mn2+; Co2+; Zinc; Succinate; Formate; Oxalate; CO2; Cytosine; Cu2+; Cu+; O2; L-Glutamate; Deoxyadenosine; Decanoate (n-C10:0); D-Lactate; D-Serine; Phosphoethanolamine KDO(2)-lipid (A); D-Galacturonate; Ethanolamine; Ethanol; H2; Fe2+; Enterochelin; Fe-enterobactin; Folate; D-Fructose; Fumarate; Sn-Glycero-3-phosphocholine; Sn-Glycero-3-phospho-1-inositol; Glycerophosphoserine; D-Galactose; L-Galactonate; D Galactarate; D-Galactarate; Reduced glutathione; D-Glucarate; D-Glucuronate; Glycerol 3-phosphate; Glycine betaine; Glycerol 2-phosphate; Glycolate; Glycerol; Guanosine; Guanine; Hydrogen sulfide; L-Histidine; 4-Hydroxyphenylacetate; Hypoxanthine; Hexanoate (n-C6:0); Taurine; Isobutyrate; L-Isoleucine; Myo-Inositol; KDO(2)-lipid IV(A); L-Lactate; D-Malate; D-Mannose 6-phosphate; L-Methionine; Molybdate; Nitrous oxide; Nicotinate; Nitrite; Nitrate; Nitric oxide; Oxaloacetate; Undecaprenyl diphosphate galactose-rhamnose-mannose-abequose-acetyl; Octanoate (n-C8:0); Orotate; Phenylacetic acid; (R)-Pantothenate; Propionate (n-C3:0); L-Prolinylglycine; Putrescine; P-methyltoluene; Pyridoxine; Pyruvate; Sulfate; Urate; L-Tryptophan; L-Valine; Spermidine; Salmochelin-S4; D-Sorbitol; Shikimate; Sulfite; Sulfur; L-tartrate; Toluene; Thiosulfate; Uracil; Xanthine; Xanthosine.

Boundary reactions, cytosol, leaves the system: 2-Octaprenyl-6-hydroxyphenol; 4-Hydroxy-benzyl alcohol; 5'-deoxyribose; Bis-molybdopterin guanine dinucleotide; Heme O; Lipoate (protein bound); Siroheme.